Anaplerotic Reactions in Rhodococcus zopfii NBRC 100606 JCM 9919
Subsystem of EMBL GEMs Rhodococcus zopfii NBRC 100606 JCM 9919, a genome-scale metabolic model of Rhodococcus zopfii NBRC 100606 JCM 9919. It holds 8 reactions and 8 genes.
The model file names no subsystems; reactions are grouped by the subsystem or pathway that their identifiers have in BiGG, VMH, KEGG or MetaCyc, so a group may be only a fragment of its pathway.

- Isocitrate -> Glyoxylate + Succinate in the cytosol. Isocitrate lyase (EC 4.1.3.1), encoded by WP_072811296.1.
- Acetyl-CoA + Glyoxylate + H2O -> Coenzyme A + H+ + L-Malate in the cytosol. Malate synthase (EC 2.3.3.9), encoded by WP_072808080.1.
- L-Malate + Nicotinamide adenine dinucleotide -> CO2 + Nicotinamide adenine dinucleotide - reduced + Pyruvate in the cytosol. Malic enzyme (NAD) (EC 1.1.1.39), encoded by WP_072809966.1.
- L-Malate + Nicotinamide adenine dinucleotide phosphate -> CO2 + Nicotinamide adenine dinucleotide phosphate - reduced + Pyruvate in the cytosol. Malic enzyme (NADP) (EC 1.1.1.40), encoded by WP_072809966.1.
- H2O + Diphosphate -> H+ + 2 Phosphate in the cytosol. Inorganic diphosphatase (EC 3.6.1.1), encoded by WP_072808585.1 or WP_072809363.1 or WP_072812233.1.
- H2O + Inorganic triphosphate -> H+ + Phosphate + Diphosphate in the cytosol. Inorganic triphosphatase (EC 3.6.1.25), encoded by WP_072808585.1 or WP_072812233.1.
- CO2 + H2O + Phosphoenolpyruvate -> H+ + Oxaloacetate + Phosphate in the cytosol. Phosphoenolpyruvate carboxylase (EC 4.1.1.31), encoded by WP_072808559.1.
- ATP + Oxaloacetate -> ADP + CO2 + Phosphoenolpyruvate in the cytosol. Phosphoenolpyruvate carboxykinase (EC 4.1.1.49), encoded by WP_072811889.1.